Brettanomyces bruxellensis UCD 2041

Carbohydrate-active enzymes of this genome, by CAZy family (locus or protein name [GenBank protein]).
Taxonomy ID: 5007
Lineage: cellular organisms; Eukaryota; Opisthokonta; Fungi; Dikarya; Ascomycota; saccharomyceta; Saccharomycotina; Pichiomycetes; Pichiales; Pichiaceae; Brettanomyces
Glycoside Hydrolases (GH) in 52 proteins; GlycosylTransferases (GT) in 69 proteins; Carbohydrate Esterases (CE) in 2 proteins; Auxiliary Activitys (AA) in 6 proteins; Carbohydrate-Binding Modules (CBM) in 11 proteins

GH2 (2): BRETT_004042 [QOU19887.1]; BRETT_005344 [QOU18281.1]
GH3 (2): BRETT_003447 [QOU23254.1]; BRETT_004060 [QOU18842.1]
GH5 (4): BRETT_004173 [QOU18952.1]; BRETT_002154 [QOU21990.1]; BRETT_002348 [QOU22176.1]; BRETT_000690 [QOU20974.1]
GH13 (4): BRETT_004062 (Ima2) [QOU18844.1]; BRETT_001609 (Ima1_1) [QOU18546.1]; BRETT_005340 (Ima1_3) [QOU18277.1]; BRETT_001906 (Ima1_2) [QOU21743.1]
GH13+GH133 (1): BRETT_000120 [QOU18393.1]
GH15 (1): BRETT_001940 [QOU21776.1]
GH16 (3): BRETT_003763 [QOU19613.1]; BRETT_000096 [QOU18370.1]; BRETT_004755 (Kre6) [QOU20106.1]
GH17 (5): BRETT_002811 (Mp65) [QOU22629.1]; BRETT_004932 [QOU20278.1]; BRETT_002890 (Bgl2) [QOU22707.1]; BRETT_004151 [QOU18930.1]; BRETT_004766 [QOU20117.1]
GH18 (3): BRETT_001484 [QOU18042.1]; BRETT_001598 [QOU18535.1]; BRETT_001160 [QOU21437.1]
GH31 (1): BRETT_003644 [QOU19495.1]
GH32 (1): BRETT_003456 [QOU23263.1]
GH37 (1): BRETT_002541 [QOU22362.1]
GH38 (1): BRETT_003197 [QOU23007.1]
GH47 (2): BRETT_004958 [QOU20304.1]; BRETT_005208 [QOU18148.1]
GH63 (1): BRETT_004384 [QOU19163.1]
GH65 (1): BRETT_005290 [QOU18228.1]
GH72 (3): BRETT_004463 [QOU19242.1]; BRETT_000527 [QOU20813.1]; BRETT_000631 [QOU20917.1]
GH72+CBM43 (2): BRETT_001936 [QOU21772.1]; BRETT_001937 (Gas1) [QOU21773.1]
GH76 (2): BRETT_003555 [QOU19408.1]; BRETT_001025 [QOU21304.1]
GH81 (2): BRETT_003798 [QOU19647.1]; BRETT_003561 [QOU19414.1]
GH85+GH85 (1): BRETT_002105 [QOU21941.1]
GH125 (1): BRETT_004323 [QOU19102.1]
GH132 (3): BRETT_003196 (Uth1) [QOU23006.1]; BRETT_003537 (Sim1) [QOU19390.1]; BRETT_002679 [QOU22499.1]
GHnc (3): BRETT_001467 [QOU18025.1]; BRETT_004392 [QOU19171.1]; BRETT_002137 [QOU21973.1]
GT1 (3): BRETT_001766 [QOU18698.1]; BRETT_004136 [QOU18915.1]; BRETT_001479 [QOU18037.1]
GT2 (6): BRETT_003055 [QOU22868.1]; BRETT_000669 [QOU20954.1]; BRETT_001152 [QOU21429.1]; BRETT_004375 [QOU19154.1]; BRETT_004708 [QOU20060.1]; BRETT_001361 (Dpm1) [QOU21636.1]
GT3 (1): BRETT_004833 (Gsy1) [QOU20181.1]
GT4 (3): BRETT_000677 [QOU20962.1]; BRETT_000930 (Gpi3) [QOU21209.1]; BRETT_003668 [QOU19519.1]
GT8 (3): BRETT_004188 [QOU18967.1]; BRETT_003333 [QOU23142.1]; BRETT_004748 [QOU20099.1]
GT15 (10): BRETT_002682 [QOU22501.1]; BRETT_001045 [QOU21323.1]; BRETT_000965 (fragment) [QOU21244.1]; BRETT_002133 [QOU21969.1]; BRETT_001923 [QOU21759.1]; BRETT_000088 [QOU18362.1]; BRETT_004527 (fragment) [QOU19306.1]; BRETT_001922 [QOU21758.1]; BRETT_000421 [QOU20710.1]; BRETT_001562 [QOU18499.1]
GT20 (3): BRETT_003035 [QOU22849.1]; BRETT_003024 [QOU22838.1]; BRETT_000353 (Tps1) [QOU20643.1]
GT21 (1): BRETT_000845 [QOU21126.1]
GT22 (4): BRETT_001636 (fragment) [QOU18572.1]; BRETT_000936 (fragment) [QOU21215.1]; BRETT_001190 (fragment) [QOU21466.1]; BRETT_003213 [QOU23023.1]
GT24 (1): BRETT_001109 [QOU21387.1]
GT32 (4): BRETT_003985 [QOU19831.1]; BRETT_001537 [QOU18092.1]; BRETT_002798 [QOU22616.1]; BRETT_005256 [QOU18194.1]
GT33 (1): BRETT_000555 [QOU20841.1]
GT34 (2): BRETT_001051 (fragment) [QOU21329.1]; BRETT_001893 [QOU18822.1]
GT35 (1): BRETT_000847 (Gph1) [QOU21128.1]
GT39 (5): BRETT_005260 [QOU18198.1]; BRETT_002001 [QOU21837.1]; BRETT_004490 [QOU19269.1]; BRETT_004953 [QOU20299.1]; BRETT_002127 [QOU21963.1]
GT48 (3): BRETT_001938 [QOU21774.1]; BRETT_004971 (Gsc2) [QOU20317.1]; BRETT_004583 [QOU19936.1]
GT50 (1): BRETT_001500 [QOU18057.1]
GT57 (2): BRETT_004150 [QOU18929.1]; BRETT_005177 [QOU18117.1]
GT58 (1): BRETT_003635 [QOU19486.1]
GT59 (1): BRETT_002280 [QOU22112.1]
GT62 (3): BRETT_000545 [QOU20831.1]; BRETT_001751 (Anp1) [QOU18684.1]; BRETT_001283 [QOU21558.1]
GT66 (1): BRETT_001727 (Stt3) [QOU18660.1]
GT71 (4): BRETT_000963 [QOU21242.1]; BRETT_005202 [QOU18142.1]; BRETT_000456 [QOU20743.1]; BRETT_000099 [QOU18373.1]
GT91 (5): BRETT_004120 [QOU18899.1]; BRETT_003396 [QOU23203.1]; BRETT_004121 [QOU18900.1]; BRETT_001743 [QOU18676.1]; BRETT_004122 [QOU18901.1]
CE4 (1): BRETT_001943 [QOU21779.1]
CE9 (1): BRETT_003446 [QOU23253.1]
AA1 (3): BRETT_003698 [QOU19549.1]; BRETT_001580 [QOU18517.1]; BRETT_003078 [QOU22891.1]
AA6 (3): BRETT_002239 (Pst2_1) [QOU22072.1]; BRETT_002240 [QOU22073.1]; BRETT_004164 (Pst2_2) [QOU18943.1]
CBM1 (1): BRETT_000171 [QOU18444.1]
CBM21 (2): BRETT_005176 [QOU18116.1]; BRETT_001998 [QOU21834.1]
CBM43 (1): BRETT_002169 [QOU22005.1]
CBM48 (4): BRETT_005052 [QOU20396.1]; BRETT_002320 [QOU22148.1]; BRETT_002817 [QOU22635.1]; BRETT_003377 (fragment) [QOU23185.1]
CBM48+GH13 (1): BRETT_002991 (Glc3) [QOU22805.1]